Organism: Castanea mollissima
Source: PlantRegMap (part 1 of 2)

Genes with the motif in their promoter (1610):
augustus_masked-scaffold00010-abinit-gene-2.2, augustus_masked-scaffold00026-abinit-gene-1.2, augustus_masked-scaffold00046-abinit-gene-1.4, augustus_masked-scaffold00078-abinit-gene-0.1, augustus_masked-scaffold00095-abinit-gene-1.9, augustus_masked-scaffold00105-abinit-gene-0.13, augustus_masked-scaffold00136-abinit-gene-1.3, augustus_masked-scaffold00147-abinit-gene-0.1, augustus_masked-scaffold00165-abinit-gene-0.0, augustus_masked-scaffold00167-abinit-gene-0.13, augustus_masked-scaffold00223-abinit-gene-1.2, augustus_masked-scaffold00246-abinit-gene-1.4, augustus_masked-scaffold00275-abinit-gene-1.2, augustus_masked-scaffold00301-abinit-gene-1.0, augustus_masked-scaffold00408-abinit-gene-0.8, augustus_masked-scaffold00413-abinit-gene-0.1, augustus_masked-scaffold00457-abinit-gene-0.4, augustus_masked-scaffold00504-abinit-gene-1.1, augustus_masked-scaffold00636-abinit-gene-0.1, augustus_masked-scaffold00767-abinit-gene-0.2, augustus_masked-scaffold00789-abinit-gene-0.11, augustus_masked-scaffold00822-abinit-gene-0.11, augustus_masked-scaffold00941-abinit-gene-0.9, augustus_masked-scaffold00944-abinit-gene-0.12, augustus_masked-scaffold01016-abinit-gene-0.13,
augustus_masked-scaffold01037-abinit-gene-0.16, augustus_masked-scaffold01043-abinit-gene-0.2, augustus_masked-scaffold01057-abinit-gene-0.5, augustus_masked-scaffold01080-abinit-gene-0.16, augustus_masked-scaffold01097-abinit-gene-0.8, augustus_masked-scaffold01173-abinit-gene-0.6, augustus_masked-scaffold01175-abinit-gene-0.3, augustus_masked-scaffold01244-abinit-gene-0.3, augustus_masked-scaffold01335-abinit-gene-0.14, augustus_masked-scaffold01341-abinit-gene-0.3, augustus_masked-scaffold01359-abinit-gene-0.1, augustus_masked-scaffold01364-abinit-gene-0.1, augustus_masked-scaffold01392-abinit-gene-0.8, augustus_masked-scaffold01411-abinit-gene-0.18, augustus_masked-scaffold01535-abinit-gene-0.10, augustus_masked-scaffold01931-abinit-gene-0.12, augustus_masked-scaffold02133-abinit-gene-0.6, augustus_masked-scaffold02172-abinit-gene-0.9, augustus_masked-scaffold02201-abinit-gene-0.10, augustus_masked-scaffold02315-abinit-gene-0.12, augustus_masked-scaffold02525-abinit-gene-0.3, augustus_masked-scaffold02633-abinit-gene-0.0, augustus_masked-scaffold02635-abinit-gene-0.4, augustus_masked-scaffold02659-abinit-gene-0.7, augustus_masked-scaffold02931-abinit-gene-0.6,
augustus_masked-scaffold03035-abinit-gene-0.7, augustus_masked-scaffold03273-abinit-gene-0.4, augustus_masked-scaffold03581-abinit-gene-0.1, augustus_masked-scaffold03644-abinit-gene-0.3, augustus_masked-scaffold03687-abinit-gene-0.0, augustus_masked-scaffold03700-abinit-gene-0.1, augustus_masked-scaffold03701-abinit-gene-0.0, augustus_masked-scaffold03769-abinit-gene-0.6, augustus_masked-scaffold03784-abinit-gene-0.0, augustus_masked-scaffold03925-abinit-gene-0.3, augustus_masked-scaffold04015-abinit-gene-0.11, augustus_masked-scaffold04159-abinit-gene-0.0, augustus_masked-scaffold04306-abinit-gene-0.2, augustus_masked-scaffold04590-abinit-gene-0.3, augustus_masked-scaffold04593-abinit-gene-0.5, augustus_masked-scaffold04884-abinit-gene-0.5, augustus_masked-scaffold04994-abinit-gene-0.3, augustus_masked-scaffold05079-abinit-gene-0.11, augustus_masked-scaffold05098-abinit-gene-0.9, augustus_masked-scaffold05148-abinit-gene-0.2, augustus_masked-scaffold05173-abinit-gene-0.4, augustus_masked-scaffold05293-abinit-gene-0.4, augustus_masked-scaffold05755-abinit-gene-0.0, augustus_masked-scaffold05791-abinit-gene-0.4, augustus_masked-scaffold06149-abinit-gene-0.7,
augustus_masked-scaffold06178-abinit-gene-0.1, augustus_masked-scaffold06236-abinit-gene-0.3, augustus_masked-scaffold06497-abinit-gene-0.3, augustus_masked-scaffold06580-abinit-gene-0.0, augustus_masked-scaffold06661-abinit-gene-0.0, augustus_masked-scaffold06846-abinit-gene-0.0, augustus_masked-scaffold06882-abinit-gene-0.2, augustus_masked-scaffold07303-abinit-gene-0.3, augustus_masked-scaffold08324-abinit-gene-0.0, augustus_masked-scaffold08857-abinit-gene-0.6, augustus_masked-scaffold08962-abinit-gene-0.1, augustus_masked-scaffold09157-abinit-gene-0.2, augustus_masked-scaffold09315-abinit-gene-0.0, augustus_masked-scaffold09793-abinit-gene-0.0, augustus_masked-scaffold09807-abinit-gene-0.0, augustus_masked-scaffold10442-abinit-gene-0.0, augustus_masked-scaffold10665-abinit-gene-0.0, augustus_masked-scaffold11962-abinit-gene-0.4, augustus_masked-scaffold12078-abinit-gene-0.0, augustus_masked-scaffold12653-abinit-gene-0.0, augustus_masked-scaffold12702-abinit-gene-0.2, augustus_masked-scaffold13079-abinit-gene-0.0, augustus_masked-scaffold13176-abinit-gene-0.0, augustus_masked-scaffold13275-abinit-gene-0.0, augustus_masked-scaffold13470-abinit-gene-0.3,
augustus_masked-scaffold13577-abinit-gene-0.0, augustus_masked-scaffold13776-abinit-gene-0.2, augustus_masked-scaffold13853-abinit-gene-0.1, augustus_masked-scaffold14823-abinit-gene-0.0, augustus_masked-scaffold15264-abinit-gene-0.0, augustus_masked-scaffold15514-abinit-gene-0.0, augustus_masked-scaffold16030-abinit-gene-0.0, augustus_masked-scaffold16374-abinit-gene-0.0, augustus_masked-scaffold17750-abinit-gene-0.0, augustus_masked-scaffold17762-abinit-gene-0.0, augustus_masked-scaffold17773-abinit-gene-0.1, augustus_masked-scaffold17887-abinit-gene-0.0, augustus_masked-scaffold18601-abinit-gene-0.1, augustus_masked-scaffold18601-abinit-gene-0.2, augustus_masked-scaffold19223-abinit-gene-0.1, augustus_masked-scaffold19543-abinit-gene-0.0, augustus_masked-scaffold20780-abinit-gene-0.0, augustus_masked-scaffold21152-abinit-gene-0.2, augustus_masked-scaffold22976-abinit-gene-0.0, augustus_masked-scaffold23944-abinit-gene-0.0, augustus_masked-scaffold24175-abinit-gene-0.0, augustus_masked-scaffold24535-abinit-gene-0.0, augustus_masked-scaffold26759-abinit-gene-0.0, augustus_masked-scaffold27339-abinit-gene-0.1, augustus_masked-scaffold32043-abinit-gene-0.0,
augustus_masked-scaffold33565-abinit-gene-0.0, augustus_masked-scaffold33761-abinit-gene-0.0, augustus_masked-scaffold37485-abinit-gene-0.0, augustus_masked-scaffold38981-abinit-gene-0.0, augustus_masked-scaffold40257-abinit-gene-0.0, augustus_masked-scaffold40588-abinit-gene-0.0, g10011, g10159, g10209, g10263, g10447, g10459, g10476, g10516, g10539, g1065, g10723, g10771, g10776, g10777, g10946, g10997, g11028, g111, g11117,
g11198, g112, g11312, g11438, g11544, g11591, g11740, g11792, g11854, g11871, g11880, g1196, g11960, g11975, g1206, g12073, g12170, g12223, g1224, g12314, g12340, g12362, g12394, g12416, g12439,
g1250, g12503, g12542, g12586, g12590, g12591, g12592, g12602, g12683, g12715, g12741, g12878, g12885, g1289, g12931, g12953, g12954, g12961, g1301, g13026, g13036, g13135, g13136, g13171, g13327,
g13346, g13409, g13415, g13501, g13519, g13543, g1356, g13765, g13770, g13833, g13961, g13965, g13996, g14031, g14056, g14070, g14085, g14148, g14153, g14223, g14257, g14384, g14461, g14604, g14615,
g14715, g1499, g15063, g15098, g15240, g15264, g15350, g15365, g15464, g15665, g15724, g15755, g15765, g15767, g15774, g15777, g15803, g15895, g16, g16077, g16236, g16264, g16272, g1629, g16416,
g16472, g16667, g16668, g16690, g16708, g16765, g16767, g16803, g16878, g16902, g16939, g16975, g17, g17209, g17230, g17247, g17321, g17350, g17384, g17412, g17420, g17478, g17502, g17634, g17672,
g17700, g17709, g17759, g17760, g17777, g17862, g17901, g18091, g18200, g18212, g18434, g18507, g18621, g18632, g18678, g1868, g18696, g18811, g18996, g19010, g19040, g19089, g19095, g19235, g19459,
g19569, g19660, g19741, g19747, g19947, g19984, g19985, g20042, g20062, g20083, g20102, g20120, g20132, g20269, g20292, g20360, g20388, g20391, g20392, g20439, g20477, g20527, g2053, g20570, g20715,
g20738, g20779, g20834, g21011, g21069, g21332, g21335, g21340, g21368, g21430, g21449, g21550, g21647, g21650, g21653, g21747, g21987, g22168, g22205, g22281, g22283, g22420, g22459, g22512, g22594,
g22664, g22679, g22719, g22720, g22748, g22798, g22895, g22965, g22996, g23056, g23164, g23187, g23283, g2330, g23312, g23422, g23522, g23526, g23588, g23649, g23654, g23673, g23675, g23860, g23861,
g23903, g24046, g2408, g24099, g24110, g24111, g24112, g24155, g24280, g24382, g24387, g24432, g24458, g24495, g24737, g25007, g25159, g25216, g25273, g25275, g2533, g25450, g25621, g25817, g25828,
g2588, g2589, g25925, g25995, g26020, g26150, g26162, g26180, g26189, g2624, g26327, g26384, g26488, g26492, g26522, g26664, g26737, g26764, g26765, g26792, g27100, g27101, g2713, g2717, g27174,
g2718, g27388, g27478, g2757, g27696, g27745, g27904, g27911, g27951, g28037, g2805, g28165, g28250, g28256, g28266, g28327, g28433, g28440, g28441, g28443, g28463, g2852, g28591, g28606, g28665,
g28746, g28868, g28988, g29112, g2913, g29139, g29412, g29413, g29415, g29444, g29490, g29569, g29632, g29633, g2965, g29669, g29670, g29677, g29761, g29807, g29861, g29887, g3001, g30027, g30215,
g30230, g3037, g30422, g30428, g30501, g30604, g30649, g30661, g30701, g30755, g30806, g30841, g30906, g30913, g31196, g3130, g31314, g31399, g31407, g31420, g31472, g31495, g31644, g31711, g31746,
g31825, g31828, g31843, g31966, g31992, g32014, g32015, g32019, g32024, g32142, g32160, g32192, g32199, g32221, g32235, g32307, g32364, g32380, g32441, g32453, g32466, g32520, g32535, g32587, g32599,
g3293, g33062, g33093, g33325, g33343, g33352, g33395, g33437, g33438, g33584, g33610, g33660, g33662, g33722, g33723, g33795, g33796, g33912, g33918, g34138, g34139, g34144, g34147, g34278, g34305,
g34330, g34331, g34364, g34372, g3439, g34436, g34480, g34566, g34616, g34720, g34722, g3475, g3477, g34876, g349, g34900, g35000, g35032, g35101, g35111, g35120, g3528, g35308, g35457, g35462,
g35862, g35870, g36045, g36100, g36276, g36300, g36311, g36638, g36817, g36857, g37004, g37091, g37092, g37376, g37487, g37514, g37599, g37652, g37747, g37755, g37774, g37912, g37917, g38013, g38144,
g3817, g38230, g38231, g38317, g38396, g38511, g38545, g38639, g38643, g38691, g38796, g38877, g38891, g38921, g39050, g39101, g3913, g39184, g39203, g39238, g39271, g39293, g39343, g39398, g39437,
g39476, g39518, g39519, g39577, g39632, g39633, g39701, g39822, g39850, g40144, g40156, g4016, g4028, g40432, g40499, g40635, g40728, g40745, g40798, g40799, g40858, g40916, g40967, g40968, g40995,
g41000, g41051, g41115, g41374, g41489, g41501, g41502, g41758, g41826, g42065, g42171, g42246, g42314, g42351, g42440, g42452, g42457, g42523, g42546, g42663, g42717, g42771, g42799, g42858, g42921,
g42930, g42934, g42965, g43014, g43074, g43371, g4339, g4340, g43487, g43552, g43594, g43616, g43642, g43726, g43727, g43786, g43831, g44, g44018, g44103, g44115, g44165, g44217, g44339, g44402,
g44421, g44450, g44451, g44497, g44502, g44607, g44729, g44762, g44792, g44828, g44913, g44934, g45068, g45178, g45179, g45515, g45622, g45629, g45650, g45775, g45878, g46004, g46034, g46052, g46140,
g46161, g46376, g46499, g46581, g46619, g46656, g46763, g46795, g46796, g46870, g46910, g47113, g4732, g47322, g47406, g4744, g47451, g47489, g4750, g47534, g47563, g47613, g47637, g4764, g47658,
g47664, g47695, g47742, g47743, g47830, g47993, g48024, g48042, g48047, g48111, g48118, g48157, g48234, g48376, g48488, g48596, g48604, g48623, g48708, g48740, g48915, g48976, g49016, g4918, g49189,
g49227, g49230, g49247, g49328, g49392, g49422, g49487, g49548, g49552, g49711, g49712, g49756, g49845, g49855, g49862, g4988, g49886, g49921, g50056, g50080, g50082, g50122, g50240, g50288, g50322,
g50433, g50438, g50498, g5060, g50619, g50620, g50635, g5074, g50805, g50842, g50892, g50932, g51023, g51102, g51166, g51224, g51229, g51254, g51255, g51284, g51308, g51371, g5140, g51404, g51405,
g51523, g5155, g51578, g5173, g51730, g51758, g51866, g5188, g51934, g522, g52207, g52382, g52482, g52541, g52628, g52671, g52756, g52776, g52777, g52839, g52876, g52955, g52967, g52995, g53188,
g53206, g53343, g53390, g53394, g53526, g53660, g53741, g53793, g53838, g5387, g53993, g54014, g54049, g54050, g54145, g54205, g54209, g54270, g54277, g54291, g54410, g54426, g54452, g54546, g54602,
g54740, g54778, g5491, g54930, g55024, g55034, g55174, g55195, g55252, g55334, g55351, g55524, g55534, g55686, g55740, g55897, g5601, g56027, g56071, g56150, g56358, g56578, g56581, g56606, g56621,
g56722, g56795, g56822, g56823, g57033, g57130, g57186, g57285, g57308, g57444, g57680, g57722, g57752, g57756, g57855, g57866, g57906, g57969, g58029, g58089, g58174, g58243, g5827, g58303, g58437,
g58561, g58630, g58643, g58665, g58698, g58733, g58758, g58770, g58806, g58984, g59001, g59006, g59007, g59071, g59279, g59311, g59500, g59546, g59574, g59616, g59724, g59839, g60008, g60035, g60036,
g6014, g60217, g60229, g60288, g60517, g60607, g60638, g60686, g6070, g60929, g61026, g61166, g61273, g61289, g6172, g61842, g61876, g62085, g62118, g6213, g62184, g62275, g62364, g62531, g62634,
g62635, g62726, g62861, g62862, g6289, g6301, g63040, g63072, g63088, g63304, g63385, g63486, g63658, g63871, g64224, g64272, g64381, g64393, g64405, g64439, g64663, g64825, g64841, g64863, g64864,
g64909, g64990, g64991, g65, g65043, g65076, g6521, g6532, g65595, g65686, g65690, g65691, g65701, g65713, g65734, g65847, g65974, g65981, g65997, g66077, g66103, g66117, g66377, g66379, g66401,
g66403, g66463, g66533, g66593, g66594, g66680, g66681, g66781, g66802, g66805, g66875, g67115, g67231, g67315, g67333, g67346, g6745, g67526, g67669, g67672, g6769, g67851, g67890, g67904, g67905,
g68091, g68144, g68169, g68254, g68298, g68300, g68304, g68392, g6850, g6851, g68588, g68761, g68783, g68874, g68966, g68995, g69091, g69168, g69190, g69275, g69526, g69531, g69557, g69770, g69841,
g69852, g69966, g69999, g7002, g70054, g7012, g7013, g70179, g70227, g70524, g70525, g70596, g70623, g7071, g71044, g71045, g71084, g71149, g71183, g71264, g71271, g71288, g71325, g71360, g71412,
g71638, g71950, g71999, g7206, g72074, g72112, g72156, g72163, g7226, g723, g72556, g72652, g7267, g72849, g73072, g73159, g73192, g73230, g73349, g73377, g73394, g73412, g73413, g73703, g73773,
g73973, g73974, g7399, g74020, g7422, g74453, g74561, g74562, g7483, g74966, g75052, g75133, g75159, g75303, g75317, g75324, g75444, g75445, g75523, g7575, g76005, g76088, g76287, g76412, g76455,
g7652, g7655, g7656, g76619, g76645, g7666, g76757, g76826, g7685, g76926, g76927, g770, g77011, g77095, g77206, g77207, g77233, g77257, g77258, g77373, g77735, g77819, g78000, g78121, g78232,
g78240, g7833, g78334, g7834, g78370, g78388, g7839, g78505, g7866, g78703, g78963, g78974, g78980, g790, g7905, g79120, g79180, g79223, g79333, g79388, g79490, g79715, g79811, g7996, g80247,
g8041, g8111, g8136, g8160, g8238, g8267, g828, g8347, g8686, g8746, g8751, g8759, g9045, g9097, g9101, g9212, g9241, g9359, g9379, g9496, g966, g97, g9746, g9800, g9872

Regulon: maker-scaffold07078-augustus-gene-0.14 targets
